L-arabinose degradation via L-ribulose in Cellulomonas fimi ATCC 484

Class: Carbohydrate degradation. Proteins placed by automatic annotation (unreviewed entries).

Sub-pathway: D-xylulose 5-phosphate from L-arabinose (bacterial route)
Step 1 of 3: L-arabinose isomerase (EC 5.3.1.4). Genes: araA (Celf_0872, F4H0N7)
  beta-L-arabinopyranose = L-ribulose [RHEA:14821]
